Chromatin organisation > post-translational histone modification > histone lysine methylation > JmjC group histone demethylase activities > histone demethylase (PKDM9)
Elaeis guineensis, MapMan bin assignment (PLAZA 5.0)

Identifier: 12.3.3.8.6
Parent bin: Chromatin organisation > post-translational histone modification > histone lysine methylation > JmjC group histone demethylase activities

Genes assigned to this bin (3):
- p5.00_sc00130_p0058
- p5.00_sc00273_p0015
- p5.00_sc00004_p0177
